Glycerolipid metabolism - Kosakonia oryzendophytica
KEGG pathway koo00561
Organism: Kosakonia oryzendophytica (Prokaryotes > Bacteria > Enterobacteria > Kosakonia)
The steps and any description are KEGG's general ones. This genome's genes are matched to them by orthology.
Only part of this genome's gene assignments is listed here.
Class: Metabolism > Lipid metabolism

Reactions
- sn-Glycerol 3-phosphate => 1-Acyl-sn-glycerol 3-phosphate. sn-Glycerol 3-phosphate + Acyl-CoA <=> 1-Acyl-sn-glycerol 3-phosphate + CoA (R00851, EC 2.3.1.15). Catalysed by glycerol-3-phosphate O-acyltransferase: plsB (O9K67_23015).
- Glycerol => sn-Glycerol 3-phosphate. ATP + Glycerol <=> ADP + sn-Glycerol 3-phosphate (R00847, EC 2.7.1.30). Catalysed by glycerol kinase: glpK (O9K67_24005).
- Acyl phosphate + sn-Glycerol 3-phosphate => 1-Acyl-sn-glycerol 3-phosphate. Acyl phosphate + sn-Glycerol 3-phosphate <=> 1-Acyl-sn-glycerol 3-phosphate + Orthophosphate (R12241, EC 2.3.1.275). Catalysed by acyl phosphate:glycerol-3-phosphate acyltransferase: plsY (O9K67_03370).
- 1,2-Diacyl-sn-glycerol => Phosphatidate. ATP + 1,2-Diacyl-sn-glycerol <=> ADP + Phosphatidate (R02240, EC 2.7.1.107). Catalysed by diacylglycerol kinase (ATP): O9K67_23010.
- D-Glycerate => 2-Phospho-D-glycerate. D-Glycerate + ATP <=> 2-Phospho-D-glycerate + ADP (R08572, EC 2.7.1.165). Catalysed by glycerate 2-kinase: O9K67_19990.
- Acyl-[acyl-carrier protein] => Acyl phosphate. Acyl-[acyl-carrier protein] + Orthophosphate <=> Acyl phosphate + Acyl-carrier protein (R12240, EC 2.3.1.274). Catalysed by phosphate acyltransferase: plsX (O9K67_15095).
